# ABC transporters - Acinetobacter vivianii
KEGG pathway aviv02010
Organism: Acinetobacter vivianii (Prokaryotes > Bacteria > other Gammaproteobacteria > Acinetobacter)
Derived from the reference map by orthology, which does not show that the pathway is active here.
Class: Environmental Information Processing > Membrane transport

Interactions and regulation (reference wiring, genes placed by orthology)
- Sulfate/Thiosulfate is linked to the complex of cysA + cysW + cysT + LF296_06175 [cysP] (relation type not given).
- Orthophosphate is linked to the complex of pstB + pstA + pstC + LF296_13550 [pstS] (relation type not given).
- Taurine is linked to the complex of LF296_05670 [tauB] + tauC + tauA (relation type not given).
- Alkanesulfonate is linked to the complex of LF296_18220 [ssuB] + ssuC + LF296_18200 [ssuA]/LF296_18205 [ssuA] (relation type not given).
- L-Glutamate/L-Aspartate is linked to the complex of LF296_14660 [gltL] + LF296_14650 [gltJ] + LF296_14655 [gltK] + LF296_14645 [gltI] (relation type not given).
- Fe3+ is linked to the complex of LF296_08930 [afuB] + LF296_08945 [afuA] (relation type not given).
- Molybdate is linked to the complex of LF296_05590 [modC] + modB + modA (relation type not given).
- D-Methionine is linked to the complex of LF296_06320 [metN]/LF296_07225 [metN] + LF296_06315 [metI]/LF296_07220 [metI] + LF296_06325 [metQ]/LF296_07230 [metQ] (relation type not given).
- Urea is linked to the complex of urtE + urtD + urtC + urtB + urtA (relation type not given).
- Phospholipid is linked to the complex of LF296_01905 [mlaF] + mlaE + LF296_01920 [mlaC] + LF296_01915 [mlaD] + LF296_01925 [mlaB] (relation type not given).

Genes
- LF296_06175: sulfate ABC transporter substrate-binding protein [K02048]
- LF296_01355: sulfate ABC transporter substrate-binding protein [K23163]
- cysT (LF296_06165): sulfate ABC transporter permease subunit CysT [K02046]
- cysW (LF296_06160): sulfate ABC transporter permease subunit CysW [K02047]
- cysA (LF296_06155): sulfate ABC transporter ATP-binding protein [K02045; EC 7.3.2.3]
- tauA (LF296_05665): taurine ABC transporter substrate-binding protein [K15551]
- tauC (LF296_05675): taurine ABC transporter permease TauC [K15552]
- LF296_05670: ATP-binding cassette domain-containing protein [K10831; EC 7.6.2.7]
- LF296_18200: sulfonate ABC transporter substrate-binding protein [K15553]
- LF296_18205: aliphatic sulfonate ABC transporter substrate-binding protein [K15553]
- ssuC (LF296_18215): aliphatic sulfonate ABC transporter permease SsuC [K15554]
- LF296_18220: ATP-binding cassette domain-containing protein [K15555; EC 7.6.2.14]
- modA (LF296_05580): molybdate ABC transporter substrate-binding protein [K02020]
- modB (LF296_05585): molybdate ABC transporter permease subunit [K02018]
- LF296_05590: ATP-binding cassette domain-containing protein [K02017; EC 7.3.2.5]
- LF296_08945: putative 2-aminoethylphosphonate ABC transporter substrate-binding protein [K02012]
- LF296_08930: putative 2-aminoethylphosphonate ABC transporter permease subunit [K02011]
- LF296_01920: ABC transporter substrate-binding protein [K07323]
- LF296_01915: outer membrane lipid asymmetry maintenance protein MlaD [K02067]
- mlaE (LF296_01910): lipid asymmetry maintenance ABC transporter permease subunit MlaE [K02066]
- LF296_01925: STAS domain-containing protein [K07122]
- LF296_01905: ABC transporter ATP-binding protein [K02065]
- LF296_13550: substrate-binding domain-containing protein [K02040]
- pstC (LF296_13545): phosphate ABC transporter permease subunit PstC [K02037]
- pstA (LF296_13540): phosphate ABC transporter permease PstA [K02038]
- pstB (LF296_13535): phosphate ABC transporter ATP-binding protein PstB [K02036; EC 7.3.2.1]
- LF296_14645: transporter substrate-binding domain-containing protein [K10001]
- LF296_14655: ABC transporter permease subunit [K10002]
- LF296_14650: amino acid ABC transporter permease [K10003]
- LF296_14660: amino acid ABC transporter ATP-binding protein [K10004; EC 7.4.2.1]
- LF296_06325: MetQ/NlpA family ABC transporter substrate-binding protein [K02073]
- LF296_07230: MetQ/NlpA family ABC transporter substrate-binding protein [K02073]
- LF296_06315: ABC transporter permease [K02072]
- LF296_07220: ABC transporter permease [K02072]
- LF296_06320: ATP-binding cassette domain-containing protein [K02071]
- LF296_07225: ATP-binding cassette domain-containing protein [K02071]
- urtA (LF296_00575): urea ABC transporter substrate-binding protein [K11959]
- urtB (LF296_00580): urea ABC transporter permease subunit UrtB [K11960]
- urtC (LF296_00585): urea ABC transporter permease subunit UrtC [K11961]
- urtD (LF296_00590): urea ABC transporter ATP-binding protein UrtD [K11962]
- urtE (LF296_00595): urea ABC transporter ATP-binding subunit UrtE [K11963]
- LF296_13300: extracellular solute-binding protein [K13893]
